MapMan bin: Chromatin organisation > DNA methylation > RNA-directed DNA methylation (RdDM) pathway
Species: Spirodela polyrhiza
Database: MapMan bin assignment (MapMan store resource 545)
Identifier: 12.5.1
Parent bin: Chromatin organisation > DNA methylation
Child terms with annotated genes: Chromatin organisation > DNA methylation > RNA-directed DNA methylation (RdDM) pathway > methyl-DNA-binding factor (SUVH2/9) (1); Chromatin organisation > DNA methylation > RNA-directed DNA methylation (RdDM) pathway > de novo DNA methylase (DRM) (1); Chromatin organisation > DNA methylation > RNA-directed DNA methylation (RdDM) pathway > substrate(DRM2) adaptor of regulatory SCF ubiquitin ligase (CFK1) (1); Chromatin organisation > DNA methylation > RNA-directed DNA methylation (RdDM) pathway > siRNA-integrating factor (AGO) (1); Chromatin organisation > DNA methylation > RNA-directed DNA methylation (RdDM) pathway > DNA methylation accessory complex (DDR) (2); Chromatin organisation > DNA methylation > RNA-directed DNA methylation (RdDM) pathway > non-canonical RdDM pathway (1); Chromatin organisation > DNA methylation > RNA-directed DNA methylation (RdDM) pathway > downstream SUVH-DNAJ methylation reader complex (2); Chromatin organisation > DNA methylation > RNA-directed DNA methylation (RdDM) pathway > auxiliary factor (MORC) (3); Chromatin organisation > DNA methylation > RNA-directed DNA methylation (RdDM) pathway > regulatory protein (IDN/IDP) (2); Chromatin organisation > DNA methylation > RNA-directed DNA methylation (RdDM) pathway > RNA polymerase-V auxiliary factor (KTF1/SPT5L) (1); Chromatin organisation > DNA methylation > RNA-directed DNA methylation (RdDM) pathway > RNA polymerase-IV/V auxiliary factor (RDM4) (1); Chromatin organisation > DNA methylation > RNA-directed DNA methylation (RdDM) pathway > RNA polymerase-IV-positioning factor (SHH) (2); Chromatin organisation > DNA methylation > RNA-directed DNA methylation (RdDM) pathway > ssRNA polymerase (RDR2) (1)

Chromatin organisation > DNA methylation > RNA-directed DNA methylation (RdDM) pathway > methyl-DNA-binding factor (SUVH2/9) (1):
spipo17g0040000

Chromatin organisation > DNA methylation > RNA-directed DNA methylation (RdDM) pathway > de novo DNA methylase (DRM) (1):
spipo19g0015000

Chromatin organisation > DNA methylation > RNA-directed DNA methylation (RdDM) pathway > substrate(DRM2) adaptor of regulatory SCF ubiquitin ligase (CFK1) (1):
- spipo1g0054700

Chromatin organisation > DNA methylation > RNA-directed DNA methylation (RdDM) pathway > siRNA-integrating factor (AGO) (1):
- spipo3g0017600

Chromatin organisation > DNA methylation > RNA-directed DNA methylation (RdDM) pathway > DNA methylation accessory complex (DDR) (2):
spipo9g0003300, spipo2g0015500

Chromatin organisation > DNA methylation > RNA-directed DNA methylation (RdDM) pathway > non-canonical RdDM pathway (1):
spipo17g0013700

Chromatin organisation > DNA methylation > RNA-directed DNA methylation (RdDM) pathway > downstream SUVH-DNAJ methylation reader complex (2):
- spipo0g0094400
- spipo9g0056400

Chromatin organisation > DNA methylation > RNA-directed DNA methylation (RdDM) pathway > auxiliary factor (MORC) (3):
spipo14g0036000 spipo3g0075500 spipo7g0048300

Chromatin organisation > DNA methylation > RNA-directed DNA methylation (RdDM) pathway > regulatory protein (IDN/IDP) (2):
- spipo8g0021600
- spipo8g0064100

Chromatin organisation > DNA methylation > RNA-directed DNA methylation (RdDM) pathway > RNA polymerase-V auxiliary factor (KTF1/SPT5L) (1):
spipo3g0088300

Chromatin organisation > DNA methylation > RNA-directed DNA methylation (RdDM) pathway > RNA polymerase-IV/V auxiliary factor (RDM4) (1):
spipo3g0000700

Chromatin organisation > DNA methylation > RNA-directed DNA methylation (RdDM) pathway > RNA polymerase-IV-positioning factor (SHH) (2):
spipo0g0013500 spipo11g0002900

Chromatin organisation > DNA methylation > RNA-directed DNA methylation (RdDM) pathway > ssRNA polymerase (RDR2) (1):
- spipo1g0074900
